# Pentose and glucuronate interconversions - Stereum hirsutum
KEGG pathway shs00040
Organism: Stereum hirsutum (Eukaryotes > Fungi > Basidiomycetes > Agaricomycetes)
Projected from a reference pathway through KEGG orthologs, so not all of it need apply to this organism.
Class: Metabolism > Carbohydrate metabolism

Pectin degradation (module M00081, complete in this genome)
(1) Pectin => Pectate. Pectin + n H2O <=> n Methanol + Pectate (R02362, EC 3.1.1.11). Catalysed by pectinesterase: STEHIDRAFT_136077, STEHIDRAFT_61926, STEHIDRAFT_66281.
(2) Pectate => Digalacturonate. Pectate + H2O <=> Digalacturonate + Pectate (R02360, EC 3.2.1.15). Catalysed by polygalacturonase: STEHIDRAFT_125789, STEHIDRAFT_130790, STEHIDRAFT_159026, STEHIDRAFT_86263, STEHIDRAFT_99168.
(3) Digalacturonate => D-Galacturonate. Digalacturonate + H2O <=> 2 D-Galacturonate (R07413, EC 3.2.1.67). Catalysed by galacturan 1,4-alpha-galacturonidase: STEHIDRAFT_132572, STEHIDRAFT_134513, STEHIDRAFT_150302, STEHIDRAFT_156352, STEHIDRAFT_182885.

Galacturonate degradation, fungi, galacturonate => glycerol (module M00630, partly present)
(1) D-Galacturonate => L-Galactonate. L-Galactonate + NADP+ <=> D-Galacturonate + NADPH + H+ (R07676, EC 1.1.1.-). Catalysed by D-galacturonate reductase: STEHIDRAFT_164907. Alternatively: L-Galactonate + NAD+ <=> D-Galacturonate + NADH + H+ (R10565, EC 1.1.1.-). Catalysed by D-galacturonate reductase: STEHIDRAFT_164907.
(2) L-Galactonate => 2-Dehydro-3-deoxy-L-galactonate. Reaction R10532. No gene is listed for this step.
(3) 2-Dehydro-3-deoxy-L-galactonate => L-Glyceraldehyde. Reaction R10550. No gene is listed for this step.
(4) L-Glyceraldehyde => Glycerol. L-Glyceraldehyde + NADPH + H+ <=> Glycerol + NADP+ (R10563, EC 1.1.1.372). Catalysed by L-glyceraldehyde reductase: STEHIDRAFT_105307.

Further reactions
UDP-glucose <=> UDP-glucuronate. UDP-glucose + H2O + 2 NAD+ <=> UDP-glucuronate + 2 NADH + 2 H+ (R00286, EC 1.1.1.22). Catalysed by UDPglucose 6-dehydrogenase: STEHIDRAFT_78635.
D-Glucuronate <=> L-Gulonate. L-Gulonate + NADP+ <=> D-Glucuronate + NADPH + H+ (R01481, EC 1.1.1.2). Catalysed by alcohol dehydrogenase (NADP+): STEHIDRAFT_135765, STEHIDRAFT_156484, STEHIDRAFT_64225, STEHIDRAFT_69515, STEHIDRAFT_72286.
Xylitol <=> D-Xylulose. Xylitol + NAD+ <=> D-Xylulose + NADH + H+ (R01896, EC 1.1.1.14, 1.1.1.9). Catalysed by L-iditol 2-dehydrogenase: STEHIDRAFT_138177, STEHIDRAFT_171228; D-xylulose reductase: STEHIDRAFT_127586, STEHIDRAFT_77236.
D-Xylulose <=> D-Xylulose 5-phosphate. ATP + D-Xylulose <=> ADP + D-Xylulose 5-phosphate (R01639, EC 2.7.1.17). Catalysed by xylulokinase: STEHIDRAFT_169686, STEHIDRAFT_68224.
D-Glucose 1-phosphate => UDP-glucose. UTP + D-Glucose 1-phosphate <=> Diphosphate + UDP-glucose (R00289, EC 2.7.7.9). Catalysed by UTP--glucose-1-phosphate uridylyltransferase: STEHIDRAFT_116737, STEHIDRAFT_135880.
Xylitol <=> D-Xylose. Xylitol + NADP+ <=> D-Xylose + NADPH + H+ (R01431, EC 1.1.1.307, 1.1.1.431). Catalysed by D-xylose reductase: STEHIDRAFT_117277, STEHIDRAFT_124813.
D-Xylose => Xylitol. Xylitol + NAD+ <=> D-Xylose + NADH + H+ (R09477, EC 1.1.1.307, 1.1.1.430). Catalysed by D-xylose reductase: STEHIDRAFT_117277, STEHIDRAFT_124813.
Pectate => D-Galacturonate. Pectate + H2O <=> D-Galacturonate + Pectate (R01982, EC 3.2.1.15, 3.2.1.67). Catalysed by polygalacturonase: STEHIDRAFT_125789, STEHIDRAFT_130790, STEHIDRAFT_159026, STEHIDRAFT_86263, STEHIDRAFT_99168; galacturan 1,4-alpha-galacturonidase: STEHIDRAFT_132572, STEHIDRAFT_134513, STEHIDRAFT_150302, STEHIDRAFT_156352, STEHIDRAFT_182885.
Pectate => 4-(4-Deoxy-alpha-D-gluc-4-enuronosyl)-D-galacturonate. Pectate <=> 4-(4-Deoxy-alpha-D-gluc-4-enuronosyl)-D-galacturonate + Pectate (R02361, EC 4.2.2.2). Catalysed by pectate lyase: STEHIDRAFT_63905.
2-Dehydro-3-deoxy-D-gluconate <=> (4S)-4,6-Dihydroxy-2,5-dioxohexanoate. 2-Dehydro-3-deoxy-D-gluconate + NAD+ <=> (4S)-4,6-Dihydroxy-2,5-dioxohexanoate + NADH + H+ (R01542, EC 1.1.1.127). Catalysed by 2-dehydro-3-deoxy-D-gluconate 5-dehydrogenase: STEHIDRAFT_119847.
D-Ribulose 5-phosphate <=> D-Xylulose 5-phosphate (R01529, EC 5.1.3.1). Catalysed by ribulose-phosphate 3-epimerase: STEHIDRAFT_71779.
D-Ribulose <=> D-Ribulose 5-phosphate. ATP + D-Ribulose <=> ADP + D-Ribulose 5-phosphate (R01526, EC 2.7.1.47). Catalysed by D-ribulokinase: STEHIDRAFT_80884.
L-Arabitol <=> L-Xylulose. L-Arabitol + NAD+ <=> L-Xylulose + NADH + H+ (R01903, EC 1.1.1.12). Catalysed by L-arabinitol 4-dehydrogenase: STEHIDRAFT_124430.
D-Arabitol <=> D-Xylulose. D-Arabitol + NADP+ <=> D-Xylulose + NADPH + H+ (R07143, EC 1.1.1.287). Catalysed by D-arabinitol dehydrogenase (NADP+): STEHIDRAFT_103570, STEHIDRAFT_84864.
D-Arabitol <=> D-Ribulose. D-Arabitol + NADP+ <=> D-Ribulose + NADPH + H+ (R07144, EC 1.1.1.287). Catalysed by D-arabinitol dehydrogenase (NADP+): STEHIDRAFT_103570, STEHIDRAFT_84864.

Other genes on the map
STEHIDRAFT_149113: pectate lyase

Modules complete in this genome
Pectin degradation (M00081)
